L-proline biosynthesis in Conidiobolus coronatus NRRL 28638

Class: Amino-acid biosynthesis. Proteins placed by automatic annotation (unreviewed entries).

Sub-pathway: L-glutamate 5-semialdehyde from L-ornithine
Step 1 of 1: ornithine aminotransferase (EC 2.6.1.13). Genes: CONCODRAFT_82051 (A0A137P1W9)
  a 2-oxocarboxylate + L-ornithine = L-glutamate 5-semialdehyde + an L-alpha-amino acid [RHEA:13877]

Sub-pathway: L-proline from L-glutamate 5-semialdehyde
Step 1 of 1: pyrroline-5-carboxylate reductase (EC 1.5.1.2). Genes: CONCODRAFT_37016 (A0A137PBJ8)
  L-proline + NADP(+) = (S)-1-pyrroline-5-carboxylate + NADPH + 2 H(+) [RHEA:14109]
